Pathway: Lipoic acid metabolism - Thiosulfativibrio zosterae
KEGG pathway tzo00785
Organism: Thiosulfativibrio zosterae (Prokaryotes > Bacteria > other Gammaproteobacteria > Thiosulfativibrio)
Projected from a reference pathway through KEGG orthologs, so not all of it need apply to this organism.
Class: Metabolism > Metabolism of cofactors and vitamins

[Pyruvate oxidation, pyruvate => acetyl-CoA (module M00307, complete in this genome)]
Step 1: Pyruvate + Thiamin diphosphate => 2-(alpha-Hydroxyethyl)thiamine diphosphate. Pyruvate + Thiamin diphosphate <=> 2-(alpha-Hydroxyethyl)thiamine diphosphate + CO2 (R00014, EC 1.2.4.1). Catalysed by pyruvate dehydrogenase E1 component: aceE (THMIRHAT_09830).
Step 2: 2-(alpha-Hydroxyethyl)thiamine diphosphate + Enzyme N6-(lipoyl)lysine <=> [Dihydrolipoyllysine-residue acetyltransferase] S-acetyldihydrolipoyllysine + Thiamin diphosphate (R03270, EC 1.2.4.1). Catalysed by pyruvate dehydrogenase E1 component: aceE.
Step 3: [Dihydrolipoyllysine-residue acetyltransferase] S-acetyldihydrolipoyllysine => Acetyl-CoA + Enzyme N6-(dihydrolipoyl)lysine. Acetyl-CoA + Enzyme N6-(dihydrolipoyl)lysine <=> CoA + [Dihydrolipoyllysine-residue acetyltransferase] S-acetyldihydrolipoyllysine (R02569, EC 2.3.1.12). Catalysed by pyruvate dehydrogenase E2 component (dihydrolipoyllysine-residue acetyltransferase): THMIRHAT_09840.
  Alternative to steps 1-3: Pyruvate => Acetyl-CoA. Pyruvate + CoA + NAD+ <=> Acetyl-CoA + CO2 + NADH + H+ (R00209, EC 1.2.1.104). Catalysed by pyruvate dehydrogenase E1 component: aceE; dihydrolipoyl dehydrogenase: lpdA (THMIRHAT_09850), THMIRHAT_17460; pyruvate dehydrogenase E2 component (dihydrolipoyllysine-residue acetyltransferase): THMIRHAT_09840.
Step 4: Enzyme N6-(dihydrolipoyl)lysine <=> Enzyme N6-(lipoyl)lysine. Enzyme N6-(dihydrolipoyl)lysine + NAD+ <=> Enzyme N6-(lipoyl)lysine + NADH + H+ (R07618, EC 1.8.1.4). Catalysed by dihydrolipoyl dehydrogenase: lpdA, THMIRHAT_17460.

[Lipoic acid biosynthesis, plants and bacteria, octanoyl-ACP => dihydrolipoyl-E2/H (module M00881, complete in this genome)]
Step 1: Octanoyl-[acp] => [Lipoyl-carrier protein E2]-N6-octanoyl-L-lysine. Octanoyl-[acp] + Lipoyl-carrier protein E2 <=> [Lipoyl-carrier protein E2]-N6-octanoyl-L-lysine + Acyl-carrier protein (R12427, EC 2.3.1.181). Catalysed by lipoyl(octanoyl) transferase: lipB (THMIRHAT_07640).
Step 2: [Lipoyl-carrier protein E2]-N6-octanoyl-L-lysine => Enzyme N6-(dihydrolipoyl)lysine. [Lipoyl-carrier protein E2]-N6-octanoyl-L-lysine + [Fe-S] cluster scaffold protein carrying a [4Fe-4S]2+ cluster + 2 S-Adenosyl-L-methionine + 2 Reduced [2Fe-2S] ferredoxin + 8 H+ <=> Enzyme N6-(dihydrolipoyl)lysine + [Fe-S] cluster scaffold protein + 2 Hydrogen sulfide + 4 Fe2+ + 2 L-Methionine + 2 5'-Deoxyadenosine + 2 Oxidized [2Fe-2S] ferredoxin (R12423, EC 2.8.1.8). Catalysed by lipoyl synthase: lipA (THMIRHAT_07630).
Step 3: From the substrate of step 1: Octanoyl-[acp] => [Glycine cleavage system H]-N6-octanoyl-L-lysine. Octanoyl-[acp] + Glycine cleavage system H <=> [Glycine cleavage system H]-N6-octanoyl-L-lysine + Acyl-carrier protein (R12428, EC 2.3.1.181). Catalysed by lipoyl(octanoyl) transferase: lipB.
Step 4: [Glycine cleavage system H]-N6-octanoyl-L-lysine => Dihydrolipoylprotein. [Glycine cleavage system H]-N6-octanoyl-L-lysine + [Fe-S] cluster scaffold protein carrying a [4Fe-4S]2+ cluster + 2 S-Adenosyl-L-methionine + 2 Reduced [2Fe-2S] ferredoxin + 8 H+ <=> Dihydrolipoylprotein + [Fe-S] cluster scaffold protein + 2 Hydrogen sulfide + 4 Fe2+ + 2 L-Methionine + 2 5'-Deoxyadenosine + 2 Oxidized [2Fe-2S] ferredoxin (R12424, EC 2.8.1.8). Catalysed by lipoyl synthase: lipA.

[Further reactions]
  Dihydrolipoylprotein <=> Lipoylprotein. Dihydrolipoylprotein + NAD+ <=> Lipoylprotein + NADH + H+ (R03815, EC 1.8.1.4). Catalysed by dihydrolipoyl dehydrogenase: lpdA, THMIRHAT_17460.

[Other genes on the map]
  gcvH (THMIRHAT_03470): glycine cleavage system H protein [K02437]

[Modules complete in this genome]
  Pyruvate oxidation, pyruvate => acetyl-CoA (M00307)
  Lipoic acid biosynthesis, plants and bacteria, octanoyl-ACP => dihydrolipoyl-E2/H (M00881)
